# Protein modification > lipidation > Cys-linked prenylation > type-I protein prenyltransferase heterodimer

Organism: Zoysia japonica ssp. nagirizaki
Source: MapMan bin assignment (PLAZA 5.0)

Protein modification > lipidation > Cys-linked prenylation > type-I protein prenyltransferase heterodimer > subunit beta (1):
Zjn_sc00011.1.g02690.1.am.mkhc

Identifier: 18.3.2.1
Parent bin: Protein modification > lipidation > Cys-linked prenylation
Child terms with annotated genes: Protein modification > lipidation > Cys-linked prenylation > type-I protein prenyltransferase heterodimer > subunit beta (1)
